Organism: Physcomitrium patens
Source: MapMan bin assignment (PLAZA 5.0)

Genes assigned to this bin (1):
- LOC112274368 (15-cis-phytoene desaturase, chloroplastic/chromoplastic)

MapMan bin: Secondary metabolism > terpenoids > carotenoid biosynthesis > carotenes > phytoene desaturase (PDS)
Identifier: 9.1.6.1.2
Parent bin: Secondary metabolism > terpenoids > carotenoid biosynthesis > carotenes
